Organism: Glarea lozoyensis 74030. Proteins placed by automatic annotation (unreviewed entries).

Sub-pathway: (S)-dihydroorotate from bicarbonate
Step 2 of 3: aspartate carbamoyltransferase (EC 2.1.3.2); carbamoyl-phosphate synthase (glutamine-hydrolyzing) (EC 6.3.5.5); carbamoyl-phosphate synthase (ammonia) (EC 6.3.4.16); glutaminase (EC 3.5.1.2). Genes: M7I_8281 (H0EZK7)
  carbamoyl phosphate + L-aspartate = N-carbamoyl-L-aspartate + phosphate + H(+) [RHEA:20013]
  hydrogencarbonate + L-glutamine + 2 ATP + H2O = carbamoyl phosphate + L-glutamate + 2 ADP + phosphate + 2 H(+) [RHEA:18633]
  hydrogencarbonate + NH4(+) + 2 ATP = carbamoyl phosphate + 2 ADP + phosphate + 2 H(+) [RHEA:18029]
  L-glutamine + H2O = L-glutamate + NH4(+) [RHEA:15889]

Sub-pathway: UMP from orotate
Step 1 of 2: orotate phosphoribosyltransferase (EC 2.4.2.10). Genes: M7I_6892 (H0EVT6)
  orotidine 5'-phosphate + diphosphate = orotate + 5-phospho-alpha-D-ribose 1-diphosphate [RHEA:10380]

Not placed at a step:
Other members. Genes: M7I_4284 (H0ENS1), M7I_8154 (H0EZ91)

Pathway: UMP biosynthesis via de novo pathway (pyrimidine metabolism) in Glarea lozoyensis 74030.
